Organism: Rattus norvegicus

Inferred computationally, by protein orthology, from the curated human pathway; names of forms and residue numbers follow that pathway's proteins.

Steps, following the curated links (steps without a link are placed after those that make their inputs):

Step 1. CLCAs self cleave
Equation: CLCAs => C-terminus CLCAs + N-terminus CLCAs
Compartment: plasma membrane
Enzyme or catalyst: CLCAs, metalloendopeptidase activity (EC 3.4.24.-)
Activated by: Ca2+ [cytosol]
Where:
  CLCAs = any of CLCA1, CLCA2, CLCA4
  C-terminus CLCAs = any of CLCA1 (?-914), CLCA2 (?-943), CLCA4 (?-919)
  N-terminus CLCAs = any of CLCA1 (22-?), CLCA2 (32-?), CLCA4 (22-?)
PMID: 11842292, 23112050, 15318163, 11956057, 19307298, 15919655

Step 2. ANOs transport cytosolic Cl- to extracellular region
Equation: Cl- [cytosol] => Cl- [extracellular region]
Enzyme or catalyst: ANOs [plasma membrane], chloride channel activity
Activated by: Ca2+ [cytosol] | N-terminus CLCAs [plasma membrane]
Where:
  ANOs = any of ANO1, ANO10, ANO2, ANO3, ANO4, ANO5, ANO6, ANO7, ANO8(1-1232), ANO9
PMID: 22946059, 20006941, 21984732, 22090471, 18724360

Step 3. BESTs transport cytosolic Cl- to extracellular region
Equation: Cl- [cytosol] => Cl- [extracellular region]
Enzyme or catalyst: BESTs [plasma membrane], chloride channel activity
Activated by: Ca2+ [cytosol] | N-terminus CLCAs [plasma membrane]
Where:
  BESTs = any of BEST1, BEST2, BEST3, BEST4
PMID: 11904445, 9662395, 12907679, 9700209

Step 4. TTYH2/3 transport cytosolic Cl- to extracellular region
Equation: Cl- [cytosol] => Cl- [extracellular region]
Enzyme or catalyst: TTYH2/3 [plasma membrane], chloride channel activity
Activated by: Ca2+ [cytosol] | N-terminus CLCAs [plasma membrane]
Where:
  TTYH2/3 = any of TTYH3, TTYH2
PMID: 16219661, 15010458

Step 5. ANO1 transports cytosolic Cl- to extracellular region
Equation: Cl- [cytosol] => Cl- [extracellular region]
Enzyme or catalyst: ANO1 dimer [plasma membrane], chloride channel activity
Activated by: Ca2+ [cytosol] | N-terminus CLCAs [plasma membrane]
Where:
  ANO1 dimer = complex of 2 ANO1
PMID: 22946059, 20006941, 21984732, 22090471, 18724360

Step 6. ASIC trimers bind H+
Equation: H+ [extracellular region] + ASIC trimers [plasma membrane] => ASIC trimers:H+ [plasma membrane]
Where:
  ASIC trimers = any of ASIC1 trimer, ASIC2 trimer, ASIC3 trimer, ASIC5 trimer
  ASIC1 trimer = complex of 3 ASIC1
  ASIC2 trimer = complex of 3 ASIC2
  ASIC3 trimer = complex of 3 ASIC3
  ASIC5 trimer = complex of 3 ASIC5
  ASIC trimers:H+ = any of ASIC1 trimer:H+, ASIC2 trimer:H+, ASIC3 trimer:H+, ASIC5 trimer:H+
  ASIC1 trimer:H+ = complex of H+, 3 ASIC1
  ASIC2 trimer:H+ = complex of H+, 3 ASIC2
  ASIC3 trimer:H+ = complex of H+, 3 ASIC3
  ASIC5 trimer:H+ = complex of 3 ASIC5, H+
PMID: 21932071, 9744806, 9037075, 11588175, 9571199, 10767424, 22277752, 8626462, 18662336
Followed by: step 8

Step 7. ASICs bind STOML3, (STOM)
Equation: STOML3, (STOM) + ASIC trimers:H+ => ASIC trimers:H+:STOML3,(STOM)
Compartment: plasma membrane
Where:
  STOML3, (STOM) = any of STOML3, STOM
  ASIC trimers:H+:STOML3,(STOM) = complex of STOML3, (STOM), ASIC trimers:H+
PMID: 17942620, 26443885, 25483283, 10383825, 22773952, 15471860

Step 8. ASIC trimers:H+ transport extracellular Na+ to cytosol
Equation: Na+ [extracellular region] => Na+ [cytosol]
Enzyme or catalyst: ASIC trimers:H+ [plasma membrane], pH-gated monoatomic ion channel activity
Negative regulators: NSAID [extracellular region] | amiloride [extracellular region] | ASIC4 [plasma membrane]
Where:
  NSAID = non-steroidal anti-inflammatory drug
  amiloride = amiloride [Guide to Pharmacology:2421]
PMID: 21932071, 9744806, 9037075, 11588175, 9571199, 10767424, 22277752, 8626462, 18662336

Step 9. CLCN4/5/6 exchange Cl- for H+
Equation: Cl- [endosome lumen] + H+ [cytosol] => Cl- [cytosol] + H+ [endosome lumen]
Enzyme or catalyst: CLCN4/5/6 [endosome membrane], antiporter activity
Where:
  CLCN4/5/6 = any of CLCN4, CLCN5, CLCN6
PMID: 18063579, 10564087, 20466723

Step 10. ASIC3 channel blockers bind ASIC3 trimer
Equation: ASIC3 trimer [plasma membrane] + ASIC3 channel blockers [extracellular region] => ASIC3 trimer:ASIC3 channel blockers [plasma membrane]
Where:
  ASIC3 channel blockers = any of amiloride, aspirin, GP-45840, FUT-175
  aspirin = aspirin [Guide to Pharmacology:4139]
  GP-45840 = diclofenac [Guide to Pharmacology:2714]
  FUT-175 = nafamostat [Guide to Pharmacology:4262]
  ASIC3 trimer:ASIC3 channel blockers = complex of ASIC3 trimer, ASIC3 channel blockers
PMID: 11588175, 12393854

Step 11. ANO1 inhibitors bind ANO1
Equation: ANO1 [plasma membrane] + ANO1 inhibitors [extracellular region] => ANO1:ANO1 inhibitors [plasma membrane]
Where:
  ANO1 inhibitors = any of 9AC, crofelemer, niflumic acid
  9AC = 9-anthroic acid [Guide to Pharmacology:4113]
  crofelemer = crofelemer [Guide to Pharmacology:7453]
  niflumic acid = niflumic acid [Guide to Pharmacology:2439]
  ANO1:ANO1 inhibitors = complex of ANO1, ANO1 inhibitors
PMID: 26359375, 19808995, 23616951, 26562072, 22002868, 21984732, 18724360

Step 12. CLCN7:OSTM1 exchanges Cl- for H+
Equation: Cl- [lysosomal lumen] + H+ [cytosol] => Cl- [cytosol] + H+ [lysosomal lumen]
Enzyme or catalyst: CLCN7:OSTM1 [lysosomal membrane], antiporter activity
Where:
  CLCN7:OSTM1 = complex of A0A8J8Y8J8, CLCN7
PMID: 18449189, 19953639, 21527911, 14584882, 16813530

Step 13. UNC79:UNC80:NALCN transports Na+ extracellular region to cytosol
Equation: Na+ [extracellular region] => Na+ [cytosol]
Enzyme or catalyst: NALCN:UNC79:UNC80 [plasma membrane], sodium channel activity (active unit: NALCN)
Negative regulators: Ca2+ [cytosol]
Where:
  NALCN:UNC79:UNC80 = complex of UNC79, UNC80, NALCN
PMID: 31409833, 17448995, 21040849, 22196327

Step 14. SLC17A3-2 transports cytosolic urate to extracellular region
Equation: urate [cytosol] => urate [extracellular region]
Enzyme or catalyst: Slc17a3(1-498) [plasma membrane], urate transmembrane transporter activity
Where:
  urate = 7,9-dihydro-1H-purine-2,6,8(3H)-trione
PMID: 20810651

Step 15. RAF1:SGK:TSC22D3:WPP ubiquitinates SCNN channels
Equation: SCNN channels [plasma membrane] + 6 ubiquitin [cytosol] + ATP [cytosol] => Pi [plasma membrane] + Ub-SCNN channels [plasma membrane] + ADP [cytosol]
Enzyme or catalyst: RAF1:SGK:TSC22D3:WPP [cytosol], ubiquitin-protein transferase activity (active unit: WWP1) (EC 6.3.2.19)
Activated by: WNKs [cytosol]
Where:
  SCNN channels = complex of SCNN1A, SCNN1G, SCNN1B
  ubiquitin = any of Uba52(1-76), Ubc(1-76), UBB(1-76), Rps27a(1-76)
  Ub-SCNN channels = complex of Ub-SCNN1G, Ub-SCNN1A, SCNN1B
  Ub-SCNN1G: with ubiquitinylated lysine
  Ub-SCNN1A: with ubiquitinylated lysine
  RAF1:SGK:TSC22D3:WPP = complex of RAF1, WWP1, Tsc22d3, SGK1/2/3
  SGK1/2/3 = any of SGK1, SGK2, SGK3
  WNKs = any of WNK1 (Nek4), WNK2 (Nek4), WNK3 (Nek4), Lrrk1
PMID: 19380724, 17381423, 10720933, 10642508, 20525693

Step 16. TTYH1 transports cytosolic Cl- to extracellular region
Equation: Cl- [cytosol] => Cl- [extracellular region]
Enzyme or catalyst: TTYH1-3 [plasma membrane], chloride channel activity
PMID: 16219661, 15010458, 10950931

Step 17. CLCN1/2/KA/KB transport cytosolic Cl- to extracellular region
Equation: Cl- [cytosol] => Cl- [extracellular region]
Enzyme or catalyst: CLCN1/2/KA/KB [plasma membrane], voltage-gated chloride channel activity
Where:
  CLCN1/2/KA/KB = any of CLCN1, CLCN2, CLCNKA:BSND, CLCNKB:BSND
  CLCNKA:BSND = complex of BSND, Homologues of CLCNKA
  Homologues of CLCNKA = any of CLCNKA (Clcnkb), CLCNKA
  CLCNKB:BSND = complex of BSND, CLCNKA
PMID: 7795595, 19153159, 18310267, 8112288, 11734858, 8041726, 8544406, 10831588, 11687798, 1379744, 8533761, 16849430, 15044642, 20538786

Step 18. RYR tetramers transport Ca2+ from sarcoplasmic reticulum lumen to cytosol
Equation: Ca2+ [sarcoplasmic reticulum lumen] => Ca2+ [cytosol]
Enzyme or catalyst: RYR tetramer:FKBP1B tetramer:CASQ polymer:TRDN:junctin [sarcoplasmic reticulum membrane], calcium-induced calcium release activity (active unit: RYR tetramers)
Activated by: ATP [cytosol] | Ca2+ [cytosol] | SRI (Adam22) [sarcoplasmic reticulum membrane]
Negative regulators: CALM1 (Calm3) [cytosol] | CLIC2 [cytosol]
Where:
  RYR tetramer:FKBP1B tetramer:CASQ polymer:TRDN:junctin = complex of RYR tetramers, ASPH, TRDN, CASQ polymer, FKBP1B tetramer
  RYR tetramers = any of RYR1 tetramer, RYR2 tetramer
  RYR1 tetramer = complex of 4 RYR1
  RYR2 tetramer = complex of 4 RYR2
  CASQ polymer = any of CASQ1 polymer, CASQ2 polymer
  FKBP1B tetramer = complex of 4 FKBP1B
PMID: 2321095, 17699613, 9395096, 15147738, 15916532, 20961976, 20388639, 2298749, 17881003, 8809036, 2536303, 7588753, 10830164, 15050380, 19278523, 19434403

Step 19. TPCN1/2 transport lysosomal Ca2+ to cytosol
Equation: Ca2+ [lysosomal lumen] => Ca2+ [cytosol]
Enzyme or catalyst: TPCN1/2 [lysosomal membrane], NAADP-sensitive calcium-release channel activity
Activated by: NAADP [cytosol]
Where:
  TPCN1/2 = any of TPCN1, F1MAS6
  NAADP = nicotinic acid-adenine dinucleotide phosphate
PMID: 19387438, 19620632

Step 20. SLC17A3-1 cotransports extracellular Na+ and Pi to cytosol
Equation: Na+ [cytosol] + Pi [cytosol] => Pi [endoplasmic reticulum lumen] + Na+ [endoplasmic reticulum lumen]
Enzyme or catalyst: Slc17a3(1-420) [endoplasmic reticulum membrane], sodium:phosphate symporter activity
PMID: 15505377

Step 21. BESTs transport cytosolic HCO3- to extracellular region
Equation: HCO3- [cytosol] => HCO3- [extracellular region]
Enzyme or catalyst: BESTs [plasma membrane], bicarbonate transmembrane transporter activity
Where:
  HCO3- = hydrogencarbonate
PMID: 18400985

Step 22. SCNN channels transport extracellular Na+ to cytosol
Equation: Na+ [extracellular region] => Na+ [cytosol]
Enzyme or catalyst: SCNN channels [plasma membrane], ligand-gated sodium channel activity
Negative regulators: amiloride [extracellular region]
PMID: 28790369, 9719863

Members (sub-pathways included) (90): A0A8J8Y8J8, Adam22, Ano1, Ano10, Ano2, Ano3, Ano4, Ano5, Ano6, Ano7, Ano8, Ano9, Asic1, Asic2, Asic3, Asic4, Asic5, Asph, B2RYF4, Best1, Best2, Best3, Best4, Bsnd, Calm3, Clca1, Clca2, Clca4, Clcn1, Clcn2, Clcn4, Clcn5, Clcn6, Clcn7, Clcnka, Clcnkb, Clic2, F1LMD7, F1MAS6, Fkbp1b, Lrrk1, Mcoln1, Mcoln2, Mcoln3, Nalcn, Nek4, Raf1, Rps27a, Ryr1, Ryr2, Scnn1a, Scnn1b, Scnn1g, Sgk1, Sgk2, Sgk3, Slc17a3, Stom, Stoml3, Tpcn1, Trdn, Trpa1, Trpc1, Trpc3, Trpc4, Trpc5, Trpc7, Trpm1, Trpm2, Trpm3, Trpm4, Trpm6, Trpm7, Trpm8, Trpv1, Trpv2, Trpv3, Trpv4, Trpv5, Trpv6, Tsc22d3, Ttyh1, Ttyh2, Ttyh3, Uba52, Ubb, Ubc, Unc79, Unc80, Wwp1

Pathway: Stimuli-sensing channels
Reactome R-RNO-2672351

Parent pathway: Ion channel transport
Contains the pathways:
- TRP channels

PMID: 20807551, 11904445, 15728426, 19783045, 18391176, 22277752, 21932071, 16219661, 22934072, 16460286, 19278523, 12907679